MapMan bin: Protein modification > phosphorylation > CAMK protein kinase superfamily
Species: Solanum tuberosum
Database: MapMan bin assignment (PLAZA 5.0)
Identifier: 18.4.5
Parent bin: Protein modification > phosphorylation
Child terms with annotated genes: Protein modification > phosphorylation > CAMK protein kinase superfamily > SNF1-related SnRK1 kinase complex (13); Protein modification > phosphorylation > CAMK protein kinase superfamily > SNF1-related protein kinase (SnRK2) (8); Protein modification > phosphorylation > CAMK protein kinase superfamily > SNF1-related protein kinase (SnRK3) (26); Protein modification > phosphorylation > CAMK protein kinase superfamily > protein kinase (CDPK) (25); Protein modification > phosphorylation > CAMK protein kinase superfamily > protein kinase (CRK) (5); Protein modification > phosphorylation > CAMK protein kinase superfamily > protein kinase (PEPRK) (3); Protein modification > phosphorylation > CAMK protein kinase superfamily > PEP carboxylase kinase (PPCK) (5); Protein modification > phosphorylation > CAMK protein kinase superfamily > protein kinase (CCaMK) (1); Protein modification > phosphorylation > CAMK protein kinase superfamily > protein kinase (GRIK) (1)

Protein modification > phosphorylation > CAMK protein kinase superfamily > SNF1-related SnRK1 kinase complex (13):
LOC102579035, LOC102584848, LOC102585953, LOC102588777, LOC102593769, LOC102595708, LOC102596474, LOC102605494, PGSC0003DMG400004655, PGSC0003DMG400005545, PGSC0003DMG400014170, PGSC0003DMG402010657, PKIN1

Protein modification > phosphorylation > CAMK protein kinase superfamily > SNF1-related protein kinase (SnRK2) (8):
- LOC102599363 (serine/threonine-protein kinase SRK2E-like)
- LOC102600490 (serine/threonine-protein kinase SRK2B-like)
- PGSC0003DMG400016156
- PGSC0003DMG400017763
- PGSC0003DMG400023441
- PGSC0003DMG400023636
- PGSC0003DMG400026211
- PGSC0003DMG400030830

Protein modification > phosphorylation > CAMK protein kinase superfamily > SNF1-related protein kinase (SnRK3) (26):
- LOC102578501 (CBL-interacting serine/threonine-protein kinase 3-like)
- LOC102579183 (CBL-interacting protein kinase 2-like)
- LOC102579507 (CBL-interacting serine/threonine-protein kinase 11-like)
- LOC102580534 (CBL-interacting serine/threonine-protein kinase 25-like)
- LOC102580991 (CBL-interacting protein kinase 2-like)
- LOC102582953 (CBL-interacting protein kinase 18-like)
- LOC102585664 (CBL-interacting serine/threonine-protein kinase 5-like)
- LOC102587198 (CBL-interacting serine/threonine-protein kinase 20)
- LOC102591863 (CBL-interacting serine/threonine-protein kinase 6-like)
- LOC102593681 (CBL-interacting serine/threonine-protein kinase 1-like)
- LOC102593683 (CBL-interacting serine/threonine-protein kinase 6)
- LOC102594472 (CBL-interacting serine/threonine-protein kinase 3-like)
- LOC102597938 (CBL-interacting serine/threonine-protein kinase 24)
- LOC102598235 (CBL-interacting serine/threonine-protein kinase 5-like)
- LOC102598473 (CBL-interacting serine/threonine-protein kinase 8)
- LOC102598999 (CBL-interacting serine/threonine-protein kinase 14-like)
- LOC102600074 (CBL-interacting serine/threonine-protein kinase 14-like)
- LOC102601836 (CBL-interacting serine/threonine-protein kinase 11)
- LOC102602298 (CBL-interacting serine/threonine-protein kinase 1-like)
- LOC102604679 (CBL-interacting protein kinase 18-like)
- LOC102604911 (CBL-interacting serine/threonine-protein kinase 23)
- LOC102605225 (CBL-interacting serine/threonine-protein kinase 12-like)
- PGSC0003DMG400006083
- PGSC0003DMG400013679
- PGSC0003DMG400026743
- PGSC0003DMG400029077

Protein modification > phosphorylation > CAMK protein kinase superfamily > protein kinase (CDPK) (25):
LOC102585161, LOC102596327, PGSC0003DMG400025435, CDPK2, LOC102580468, LOC102577666, LOC102595530, PGSC0003DMG400000994, LOC102598810, LOC102591452, LOC102590009, LOC102602145, LOC102594907, LOC102589594, LOC102592681, LOC102597321, LOC102596522, LOC102599729, LOC102598509, LOC102590362, LOC102602736, PGSC0003DMG401028133, LOC102594770, PGSC0003DMG400027877, PGSC0003DMG400016820

Protein modification > phosphorylation > CAMK protein kinase superfamily > protein kinase (CRK) (5):
LOC102581410, LOC102588824, LOC102591187, LOC102592392, LOC102602145

Protein modification > phosphorylation > CAMK protein kinase superfamily > protein kinase (PEPRK) (3):
LOC102596116, LOC102590903, LOC102577918

Protein modification > phosphorylation > CAMK protein kinase superfamily > PEP carboxylase kinase (PPCK) (5):
- LOC102589245 (phosphoenolpyruvate carboxylase kinase 1-like)
- LOC102594673 (phosphoenolpyruvate carboxylase kinase 1)
- PGSC0003DMG400011480
- PGSC0003DMG400011502
- PGSC0003DMG400023404

Protein modification > phosphorylation > CAMK protein kinase superfamily > protein kinase (CCaMK) (1):
LOC102595652

Protein modification > phosphorylation > CAMK protein kinase superfamily > protein kinase (GRIK) (1):
- LOC102605468 (serine/threonine-protein kinase GRIK1)
